IMP biosynthesis via de novo pathway in Thraustotheca clavata

Class: Purine metabolism. Proteins placed by automatic annotation (unreviewed entries).

Sub-pathway: 5-amino-1-(5-phospho-D-ribosyl)imidazole from N(2)-formyl-N(1)-(5-phospho-D-ribosyl)glycinamide
Step 1 of 2: phosphoribosylformylglycinamidine synthase (EC 6.3.5.3). Genes: THRCLA_00920 (A0A1W0A9U7)
  N(2)-formyl-N(1)-(5-phospho-beta-D-ribosyl)glycinamide + L-glutamine + ATP + H2O = 2-formamido-N(1)-(5-O-phospho-beta-D-ribosyl)acetamidine + L-glutamate + ADP + phosphate + H(+) [RHEA:17129]

Sub-pathway: 5-amino-1-(5-phospho-D-ribosyl)imidazole-4-carboxamide from 5-amino-1-(5-phospho-D-ribosyl)imidazole-4-carboxylate
Step 1 of 2: phosphoribosylaminoimidazolesuccinocarboxamide synthase (EC 6.3.2.6). Genes: THRCLA_11588 (A0A1V9Y787)
  5-amino-1-(5-phospho-D-ribosyl)imidazole-4-carboxylate + L-aspartate + ATP = (2S)-2-[5-amino-1-(5-phospho-beta-D-ribosyl)imidazole-4-carboxamido]succinate + ADP + phosphate + 2 H(+) [RHEA:22628]
Step 2 of 2: adenylosuccinate lyase (EC 4.3.2.2). Genes: THRCLA_02295 (A0A1W0A5Z0)
  (2S)-2-[5-amino-1-(5-phospho-beta-D-ribosyl)imidazole-4-carboxamido]succinate = 5-amino-1-(5-phospho-beta-D-ribosyl)imidazole-4-carboxamide + fumarate [RHEA:23920]
  N(6)-(1,2-dicarboxyethyl)-AMP = fumarate + AMP [RHEA:16853]

Not placed at a step:
Member. Genes: THRCLA_03205 (A0A1W0A311)
  L-threonyl-[protein] + ATP = O-phospho-L-threonyl-[protein] + ADP + H(+) [RHEA:46608]
  L-seryl-[protein] + ATP = O-phospho-L-seryl-[protein] + ADP + H(+) [RHEA:17989]
Member: tRNA-dihydrouridine(47) synthase [NAD(P)(+)] (EC 1.3.1.89). Genes: THRCLA_12200 (A0A1W0AD88)
  a 5,6-dihydrouridine in mRNA + NAD(+) = a uridine in mRNA + NADH + H(+) [RHEA:69851]
  5,6-dihydrouridine(47) in tRNA + NAD(+) = uridine(47) in tRNA + NADH + H(+) [RHEA:53364]
  5,6-dihydrouridine(47) in tRNA + NADP(+) = uridine(47) in tRNA + NADPH + H(+) [RHEA:53360]
  a 5,6-dihydrouridine in mRNA + NADP(+) = a uridine in mRNA + NADPH + H(+) [RHEA:69855]
Other members. Genes: THRCLA_23393 (A0A1V9Y6L5), THRCLA_03140 (A0A1W0A2Z0)
